UDP-alpha-D-xylose biosynthesis in Chitinophaga dinghuensis

Class: Nucleotide-sugar biosynthesis. Proteins placed by automatic annotation (unreviewed entries).

Other members. Genes: CLV59_101113 (A0A327WI02)
